Organism: Advenella kashmirensis WT001, genome GCF_000219915.2 (Betaproteobacteria); 14 of 23 orthologous groups of one pathway present.

- AroG1, 3-deoxy-D-arabino-heptulosonate 7-phosphate (DAHP) synthase (COG0722; EC 2.5.1.54): TKWG_RS08365 (WP_014750425.1, 357 aa)
- AroQ, 3-dehydroquinate dehydratase (COG0757; EC 4.2.1.10): TKWG_RS05060 (WP_014749802.1, 154 aa)
- AroE, Shikimate 5-dehydrogenase (COG0169; EC 1.1.1.25): TKWG_RS05035 (WP_014749796.1, 282 aa)
- AroK, Shikimate kinase (COG0703; EC 2.7.1.71): TKWG_RS06190 (WP_014750024.1, 304 aa), TKWG_RS19320 (WP_014752454.1, 191 aa)
- AroC, Chorismate synthase (COG0082; EC 4.2.3.5): TKWG_RS11700 (WP_014751032.1, 351 aa)
- PheA, Chorismate mutase (COG1605; EC 5.4.99.5): TKWG_RS24775 (WP_238534341.1, 94 aa)
- PheA2, Prephenate dehydratase (COG0077; EC 4.2.1.51): TKWG_RS08565 (WP_238534399.1, 266 aa)
- TyrA, Prephenate dehydrogenase (COG0287; EC 1.3.1.12): TKWG_RS08575 (WP_014750463.1, 302 aa)
- TrpE, Anthranilate/para-aminobenzoate synthases component I (COG0147): TKWG_RS02835 (WP_014749373.1, 506 aa), TKWG_RS15505 (WP_238534430.1, 483 aa)
- PabA, Anthranilate/para-aminobenzoate synthase component II (glutamine amidotransferase) (COG0512): TKWG_RS02830 (WP_014749372.1, 189 aa)
- TrpF, Phosphoribosylanthranilate isomerase (COG0135; EC 5.3.1.24): TKWG_RS11635 (WP_041710159.1, 222 aa)
- TrpC, Indole-3-glycerol phosphate synthase (COG0134; EC 4.1.1.48): TKWG_RS02820 (WP_014749371.1, 264 aa)
- TrpA, Tryptophan synthase alpha chain (COG0159; EC 4.2.1.20): TKWG_RS17950 (WP_014752192.1, 269 aa)
- TrpB, Tryptophan synthase beta chain (COG0133; EC 4.2.1.20): TKWG_RS07905 (WP_014750340.1, 399 aa), TKWG_RS17955 (WP_014752193.1, 403 aa)
Not found in this genome: AroGA (COG2876), AroG2 (COG3200), AroB (COG0337), AroD (COG0710), AroK2 (COG1685), AroA (COG0128), AroH (COG4401), TrpD (COG0547), TrpB2 (COG1350)

Pathway or system: Aromatic amino acid biosynthesis.
